Pyruvate fermentation to lactate in Salipiger profundus

Class: Fermentation. Proteins placed by automatic annotation (unreviewed entries).

Sub-pathway: (S)-lactate from pyruvate
Step 1 of 1: L-lactate dehydrogenase (EC 1.1.1.27). Genes: ldh (Ga0080559_TMP2744, A0A1U7D643)
  (S)-lactate + NAD(+) = pyruvate + NADH + H(+) [RHEA:23444]
